Organism: Roseimaritima ulvae. Proteins placed by automatic annotation (unreviewed entries).

Sub-pathway: malonyl-CoA from acetyl-CoA
Step 1 of 1: biotin carboxylase (EC 6.3.4.14). Genes: accC (UC8_03290, A0A5B9QKU2)
  N(6)-biotinyl-L-lysyl-[protein] + hydrogencarbonate + ATP = N(6)-carboxybiotinyl-L-lysyl-[protein] + ADP + phosphate + H(+) [RHEA:13501]
Step 1 of 1: acetyl-CoA carboxytransferase (EC 2.1.3.15). Genes: accD (UC8_17750, A0A5B9QKX6), accA (UC8_50070, A0A5B9QVA4)
  N(6)-carboxybiotinyl-L-lysyl-[protein] + acetyl-CoA = N(6)-biotinyl-L-lysyl-[protein] + malonyl-CoA [RHEA:54728]

Pathway: malonyl-CoA biosynthesis (lipid metabolism) in Roseimaritima ulvae.
